Organism: Petunia axillaris
Source: PlantRegMap (part 2 of 3)
Method: promoter scan with the factor's binding motif, no further support

Genes with the motif in their promoter, continued:
Peaxi162Scf00783g00216, Peaxi162Scf00454g00414, Peaxi162Scf00309g00013, Peaxi162Scf00253g00825, Peaxi162Scf00020g00076, Peaxi162Scf00981g00421, Peaxi162Scf00825g00231, Peaxi162Scf00357g00724, Peaxi162Scf00549g00315, Peaxi162Scf00095g00061, Peaxi162Scf00003g00267, Peaxi162Scf00213g01416, Peaxi162Scf00045g01530, Peaxi162Scf00836g00037, Peaxi162Scf00608g00008, Peaxi162Scf00863g00003, Peaxi162Scf00347g00077, Peaxi162Scf00205g00919, Peaxi162Scf00119g01015, Peaxi162Scf00147t00181, Peaxi162Scf00417g00054, Peaxi162Scf00274g00351, Peaxi162Scf00073g00011, Peaxi162Scf00337g00617, Peaxi162Scf00003g00145,
Peaxi162Scf00021g00161, Peaxi162Scf00030t00081, Peaxi162Scf00016g03019, Peaxi162Scf00172g00092, Peaxi162Scf00104g01626, Peaxi162Scf00272g00061, Peaxi162Scf00102g01111, Peaxi162Scf00597g00516, Peaxi162Scf00439g00063, Peaxi162Scf00916g00221, Peaxi162Scf00739g00001, Peaxi162Scf00388g01015, Peaxi162Scf00089g01810, Peaxi162Scf00005g05112, Peaxi162Scf00057g00623, Peaxi162Scf00254g00421, Peaxi162Scf00434g00727, Peaxi162Scf00287g00098, Peaxi162Scf00439g00092, Peaxi162Scf00516g00645, Peaxi162Scf00231g01017, Peaxi162Scf00075g00211, Peaxi162Scf00284g01051, Peaxi162Scf00691g00318, Peaxi162Scf00345g00619,
Peaxi162Scf00763g00428, Peaxi162Scf00043g00272, Peaxi162Scf00004g04520, Peaxi162Scf00949g00112, Peaxi162Scf00192g01118, Peaxi162Scf00285g00427, Peaxi162Scf00263g00227, Peaxi162Scf00272g00094, Peaxi162Scf00451g00014, Peaxi162Scf00739g00425, Peaxi162Scf00314g00437, Peaxi162Scf00136g02010, Peaxi162Scf00001g00412, Peaxi162Scf00174g00062, Peaxi162Scf00921g00217, Peaxi162Scf00148g00088, Peaxi162Scf00003g00813, Peaxi162Scf00087g00814, Peaxi162Scf00329g00933, Peaxi162Scf00128g01713, Peaxi162Scf01248g00013, Peaxi162Scf00207g00942, Peaxi162Scf00146g01120, Peaxi162Scf00013g00739, Peaxi162Scf00160g00719,
Peaxi162Scf00828g00210, Peaxi162Scf00017g02211, Peaxi162Scf00238t00021, Peaxi162Scf00069g00118, Peaxi162Scf00344g01711, Peaxi162Scf00268g01431, Peaxi162Scf00274g00746, Peaxi162Scf01195g00116, Peaxi162Scf00418g00733, Peaxi162Scf00652g00018, Peaxi162Scf00981g00420, Peaxi162Scf03393g00018, Peaxi162Scf01141g00019, Peaxi162Scf00736g00011, Peaxi162Scf00013g00627, Peaxi162Scf00018g02310, Peaxi162Scf00486g00311, Peaxi162Scf00038g00179, Peaxi162Scf00003t00282, Peaxi162Scf00058g00026, Peaxi162Scf00047g00633, Peaxi162Scf00207g01631, Peaxi162Scf00211g00232, Peaxi162Scf00130g00726, Peaxi162Scf00569g00315,
Peaxi162Scf00944g00149, Peaxi162Scf00062g00716, Peaxi162Scf00074g02036, Peaxi162Scf01242g00032, Peaxi162Scf00558g00413, Peaxi162Scf00739g00126, Peaxi162Scf01313g00027, Peaxi162Scf00798g00113, Peaxi162Scf00434g00220, Peaxi162Scf00094g01715, Peaxi162Scf00332g00758, Peaxi162Scf00647g00320, Peaxi162Scf00121g02441, Peaxi162Scf00238g00217, Peaxi162Scf01108g00032, Peaxi162Scf01313g00119, Peaxi162Scf00016g03457, Peaxi162Scf00469g00312, Peaxi162Scf00167g01217, Peaxi162Scf00009g00232, Peaxi162Scf00017g02228, Peaxi162Scf00325g00071, Peaxi162Scf00119g00015, Peaxi162Scf00798g00318, Peaxi162Scf00394g00426,
Peaxi162Scf00016g10154, Peaxi162Scf00246g01115, Peaxi162Scf00076g00615, Peaxi162Scf00089g01530, Peaxi162Scf00102g00086, Peaxi162Scf01087g00127, Peaxi162Scf00211g00111, Peaxi162Scf00241g00059, Peaxi162Scf00074g00082, Peaxi162Scf00423g00126, Peaxi162Scf00084g00613, Peaxi162Scf00066g00212, Peaxi162Scf00390g00329, Peaxi162Scf00011g00216, Peaxi162Scf00128g00454, Peaxi162Scf00170g01331, Peaxi162Scf00618g00019, Peaxi162Scf00089g00242, Peaxi162Scf00445g01023, Peaxi162Scf03648g00022, Peaxi162Scf00045t00001, Peaxi162Scf00004g00010, Peaxi162Scf00011g00359, Peaxi162Scf00205g00925, Peaxi162Scf00038g00519,
Peaxi162Scf00084g00915, Peaxi162Scf00194g01049, Peaxi162Scf00146g01316, Peaxi162Scf00351g00051, Peaxi162Scf00205g00023, Peaxi162Scf01139g00002, Peaxi162Scf00535g00046, Peaxi162Scf00047g00221, Peaxi162Scf00201g00082, Peaxi162Scf00089g00122, Peaxi162Scf00431g00076, Peaxi162Scf00016g00732, Peaxi162Scf00987g00215, Peaxi162Scf00940g00411, Peaxi162Scf00827g00065, Peaxi162Scf00194g00015, Peaxi162Scf00222g00246, Peaxi162Scf00035t00242, Peaxi162Scf00014g01316, Peaxi162Scf00192g00721, Peaxi162Scf00519g00028, Peaxi162Scf00813g00119, Peaxi162Scf00523g00062, Peaxi162Scf00494g00077, Peaxi162Scf00165g01015,
Peaxi162Scf01072g00410, Peaxi162Scf00088g00156, Peaxi162Scf00798g00027, Peaxi162Scf00252g00918, Peaxi162Scf00342g00011, Peaxi162Scf00443g00210, Peaxi162Scf00001g00252, Peaxi162Scf00691g00219, Peaxi162Scf00051g00055, Peaxi162Scf00066g00427, Peaxi162Scf01184g00135, Peaxi162Scf00928g00128, Peaxi162Scf00235g00010, Peaxi162Scf00237g01210, Peaxi162Scf00286g00649, Peaxi162Scf00087g00128, Peaxi162Scf00025g01319, Peaxi162Scf00048g00184, Peaxi162Scf00760g00022, Peaxi162Scf00815g00348, Peaxi162Scf00078g01015, Peaxi162Scf00547g00081, Peaxi162Scf00012g01926, Peaxi162Scf00310g00517, Peaxi162Scf00038g01145,
Peaxi162Scf00152g00242, Peaxi162Scf00136g00006, Peaxi162Scf00015g02321, Peaxi162Scf00747g00310, Peaxi162Scf01290g00018, Peaxi162Scf01090g00004, Peaxi162Scf00814g00225, Peaxi162Scf00032g00152, Peaxi162Scf00231g00251, Peaxi162Scf00091g00063, Peaxi162Scf01615g00010, Peaxi162Scf01400g00008, Peaxi162Scf00362g01152, Peaxi162Scf00332g00322, Peaxi162Scf00790g00017, Peaxi162Scf00980g00016, Peaxi162Scf00009g00195, Peaxi162Scf00012g01921, Peaxi162Scf01012g00018, Peaxi162Scf00454g00012, Peaxi162Scf00518g00317, Peaxi162Scf00075g01235, Peaxi162Scf00875g00037, Peaxi162Scf00013g00938, Peaxi162Scf00071g00134,
Peaxi162Scf00057g02231, Peaxi162Scf00535g00717, Peaxi162Scf00692g00415, Peaxi162Scf00361g00612, Peaxi162Scf00003g05235, Peaxi162Scf00360g00618, Peaxi162Scf00003g03238, Peaxi162Scf00304g00917, Peaxi162Scf00993g00335, Peaxi162Scf00535g00733, Peaxi162Scf00420g00443, Peaxi162Scf00400g00039, Peaxi162Scf00247g00049, Peaxi162Scf00068g02311, Peaxi162Scf00900g00016, Peaxi162Scf00136g01810, Peaxi162Scf00166g00825, Peaxi162Scf00038g02644, Peaxi162Scf00338g00627, Peaxi162Scf00006g01510, Peaxi162Scf00001g00606, Peaxi162Scf00158g00103, Peaxi162Scf00673g00021, Peaxi162Scf00073t00011, Peaxi162Scf00004g02316,
Peaxi162Scf00516g00670, Peaxi162Scf00440g00111, Peaxi162Scf00357g00114, Peaxi162Scf00315g00041, Peaxi162Scf00206g01013, Peaxi162Scf00003g05358, Peaxi162Scf00126g01513, Peaxi162Scf00073g01924, Peaxi162Scf00152g01220, Peaxi162Scf00259g00126, Peaxi162Scf00820g00117, Peaxi162Scf00152t00021, Peaxi162Scf00626g00614, Peaxi162Scf00254g00215, Peaxi162Scf00045g00177, Peaxi162Scf00110g00819, Peaxi162Scf00444g00236, Peaxi162Scf00076g00929, Peaxi162Scf00122g01413, Peaxi162Scf00423g00815, Peaxi162Scf00117g00005, Peaxi162Scf00004g00110, Peaxi162Scf00687g00021, Peaxi162Scf00481g00330, Peaxi162Scf00074g01720,
Peaxi162Scf00282g00338, Peaxi162Scf00845g00224, Peaxi162Scf00048g00195, Peaxi162Scf00944g00154, Peaxi162Scf00314g00016, Peaxi162Scf00525g00079, Peaxi162Scf00360g00032, Peaxi162Scf00174g01623, Peaxi162Scf00496g00075, Peaxi162Scf00043g00216, Peaxi162Scf00926g00514, Peaxi162Scf00338g00218, Peaxi162Scf01022g00023, Peaxi162Scf00135g00017, Peaxi162Scf00457g00054, Peaxi162Scf00284g00619, Peaxi162Scf00450g00736, Peaxi162Scf00804g00017, Peaxi162Scf00121g00621, Peaxi162Scf00263g01019, Peaxi162Scf00392g00414, Peaxi162Scf00069g00091, Peaxi162Scf00611g00411, Peaxi162Scf00580g00419, Peaxi162Scf00127g00166,
Peaxi162Scf00302g00113, Peaxi162Scf00078g01013, Peaxi162Scf00074g00547, Peaxi162Scf00652g00017, Peaxi162Scf00252g00228, Peaxi162Scf00047g01532, Peaxi162Scf00601t00001, Peaxi162Scf00169g01812, Peaxi162Scf00089g01132, Peaxi162Scf01290g00214, Peaxi162Scf00127g00146, Peaxi162Scf00017g03137, Peaxi162Scf00322g00417, Peaxi162Scf00745g00846, Peaxi162Scf00314g00744, Peaxi162Scf00168g01520, Peaxi162Scf00006g00211, Peaxi162Scf00531g00325, Peaxi162Scf00286g00338, Peaxi162Scf01026g00243, Peaxi162Scf00246g01120, Peaxi162Scf00121g00617, Peaxi162Scf00495g00042, Peaxi162Scf00499g00610, Peaxi162Scf00300g00049,
Peaxi162Scf00003g02841, Peaxi162Scf00050g00131, Peaxi162Scf00129t00122, Peaxi162Scf00149g00224, Peaxi162Scf00526g00042, Peaxi162Scf00421g00121, Peaxi162Scf00825g00416, Peaxi162Scf00029g00012, Peaxi162Scf00039g00093, Peaxi162Scf01560g00004, Peaxi162Scf00120g00519, Peaxi162Scf01392g00009, Peaxi162Scf00299g00082, Peaxi162Scf00367g00092, Peaxi162Scf01446g00004, Peaxi162Scf00079g00211, Peaxi162Scf00309g00916, Peaxi162Scf00192g01612, Peaxi162Scf00395g00717, Peaxi162Scf00222g00238, Peaxi162Scf00066g01936, Peaxi162Scf00423g00727, Peaxi162Scf00003g05391, Peaxi162Scf00228g00738, Peaxi162Scf00009g01815,
Peaxi162Scf00684g00045, Peaxi162Scf01270g00119, Peaxi162Scf00117g01732, Peaxi162Scf00309g00620, Peaxi162Scf00001g00525, Peaxi162Scf00064g00017, Peaxi162Scf00684g00227, Peaxi162Scf00189g00920, Peaxi162Scf00128g01130, Peaxi162Scf00221g00015, Peaxi162Scf00047g02135, Peaxi162Scf01248g00420, Peaxi162Scf00516g00221, Peaxi162Scf00738g00002, Peaxi162Scf00031g00822, Peaxi162Scf00447g00119, Peaxi162Scf00504g00017, Peaxi162Scf00064g01133, Peaxi162Scf00490g00028, Peaxi162Scf00047g01929, Peaxi162Scf00254g00012, Peaxi162Scf00365g00413, Peaxi162Scf00815g00116, Peaxi162Scf00894g00009, Peaxi162Scf00287g01315,
Peaxi162Scf00850g00414, Peaxi162Scf00059g00016, Peaxi162Scf00171g00918, Peaxi162Scf00314g00633, Peaxi162Scf00362g01176, Peaxi162Scf00183g00717, Peaxi162Scf00906g00213, Peaxi162Scf00165g01810, Peaxi162Scf00003g02043, Peaxi162Scf00101g00099, Peaxi162Scf00011g01619, Peaxi162Scf00411g00008, Peaxi162Scf00362g01151, Peaxi162Scf00972g00036, Peaxi162Scf00127g00131, Peaxi162Scf00378g00813, Peaxi162Scf00595g00425, Peaxi162Scf00073g02223, Peaxi162Scf00507g00009, Peaxi162Scf00152g00643, Peaxi162Scf00137g00173, Peaxi162Scf00647g00216, Peaxi162Scf00130g00519, Peaxi162Scf00129g01663, Peaxi162Scf00021g00213,
Peaxi162Scf00938t00013, Peaxi162Scf00992g00027, Peaxi162Scf00810g00008, Peaxi162Scf11517g00001, Peaxi162Scf00015g00268, Peaxi162Scf00003g01343, Peaxi162Scf00362g00721, Peaxi162Scf01394g00001, Peaxi162Scf00415g00023, Peaxi162Scf00569g00116, Peaxi162Scf00222g00530, Peaxi162Scf01312g00019, Peaxi162Scf00437g00320, Peaxi162Scf00546g00021, Peaxi162Scf00069g02235, Peaxi162Scf00540g00126, Peaxi162Scf00036g01918, Peaxi162Scf00008g00438, Peaxi162Scf00463g00017, Peaxi162Scf00056g00015, Peaxi162Scf00062g00930, Peaxi162Scf00004g00237, Peaxi162Scf00075g00120, Peaxi162Scf00673g00126, Peaxi162Scf00618g00215,
Peaxi162Scf00384g00027, Peaxi162Scf00825g00024, Peaxi162Scf00051g00105, Peaxi162Scf00445g00073, Peaxi162Scf00141g01436, Peaxi162Scf00831g00037, Peaxi162Scf00017g02339, Peaxi162Scf00802g00236, Peaxi162Scf00176g00104, Peaxi162Scf00173g00511, Peaxi162Scf00087g00314, Peaxi162Scf00134g00189, Peaxi162Scf00075g01540, Peaxi162Scf00031g02716, Peaxi162Scf00108g00911, Peaxi162Scf00035g00292, Peaxi162Scf00746g00039, Peaxi162Scf00136g02012, Peaxi162Scf00117g00009, Peaxi162Scf00021g01719, Peaxi162Scf00635g00714, Peaxi162Scf00429g00082, Peaxi162Scf00045g00722, Peaxi162Scf00662g00021, Peaxi162Scf00360g00103,
Peaxi162Scf00959g00124, Peaxi162Scf01089g10011, Peaxi162Scf00016g01032, Peaxi162Scf00049g02514, Peaxi162Scf00795g00039, Peaxi162Scf00274g00082, Peaxi162Scf00096g01526, Peaxi162Scf00151g00022, Peaxi162Scf00016g00832, Peaxi162Scf00192g00114, Peaxi162Scf00128g10012, Peaxi162Scf00026g00288, Peaxi162Scf00836g00218, Peaxi162Scf00740g00331, Peaxi162Scf00454g00327, Peaxi162Scf00008g01621, Peaxi162Scf00028g00419, Peaxi162Scf00076g00915, Peaxi162Scf00346g00411, Peaxi162Scf00619g00024, Peaxi162Scf00886g00026, Peaxi162Scf00130g00724, Peaxi162Scf00065g00041, Peaxi162Scf00154g00223, Peaxi162Scf00647g00129,
Peaxi162Scf00074g00636, Peaxi162Scf00003g00147, Peaxi162Scf00003g04025, Peaxi162Scf00411g00021, Peaxi162Scf00157g00065, Peaxi162Scf00007g00033, Peaxi162Scf00021g00238, Peaxi162Scf00192g00613, Peaxi162Scf00053g00275, Peaxi162Scf00286g01035, Peaxi162Scf00714g10016, Peaxi162Scf00152g00332, Peaxi162Scf00252g00221, Peaxi162Scf00247g00320, Peaxi162Scf00317g00017, Peaxi162Scf00016g00288, Peaxi162Scf00013g00036, Peaxi162Scf00245g00912, Peaxi162Scf00004g02410, Peaxi162Scf00367g00520, Peaxi162Scf00209g00845, Peaxi162Scf00390g00124, Peaxi162Scf00148g00154, Peaxi162Scf00247g00005, Peaxi162Scf01058g00012,
Peaxi162Scf00544g01012, Peaxi162Scf00038g01234, Peaxi162Scf00344g02023, Peaxi162Scf00102g01343, Peaxi162Scf00525g00819, Peaxi162Scf00007g01310, Peaxi162Scf00064t00191, Peaxi162Scf00429g00714, Peaxi162Scf00138g00091, Peaxi162Scf00919g00310, Peaxi162Scf00132g00240, Peaxi162Scf00088g00125, Peaxi162Scf00171g00243, Peaxi162Scf00673g00018, Peaxi162Scf00789g00533, Peaxi162Scf00282g00128, Peaxi162Scf00404g00079, Peaxi162Scf00327g00138, Peaxi162Scf00342g00121, Peaxi162Scf00017g03286, Peaxi162Scf00784g00044, Peaxi162Scf00037g00122, Peaxi162Scf00393g00051, Peaxi162Scf00000g02515, Peaxi162Scf00102g00049,
Peaxi162Scf00409g00220, Peaxi162Scf00036g00710, Peaxi162Scf01003g00003, Peaxi162Scf00141g00081, Peaxi162Scf00207g01134, Peaxi162Scf00930g00051, Peaxi162Scf00286t00001, Peaxi162Scf00270g00422, Peaxi162Scf00962g00311, Peaxi162Scf00616g00316, Peaxi162Scf01662g00116, Peaxi162Scf00170g00816, Peaxi162Scf00068g02117, Peaxi162Scf00003g03027, Peaxi162Scf00367g00726, Peaxi162Scf00007g01226, Peaxi162Scf00038g01624, Peaxi162Scf00328g00820, Peaxi162Scf00020t00171, Peaxi162Scf00535g00620, Peaxi162Scf01132g00351, Peaxi162Scf00016g02810, Peaxi162Scf00450g00316, Peaxi162Scf00518g00012, Peaxi162Scf01013g00123,
Peaxi162Scf00007g00811, Peaxi162Scf00062g00166, Peaxi162Scf00450g00842, Peaxi162Scf00158g00095, Peaxi162Scf00641g00318, Peaxi162Scf01052g00002, Peaxi162Scf00548g00223, Peaxi162Scf00126g00526, Peaxi162Scf00423g00816, Peaxi162Scf00074g00363, Peaxi162Scf00017g00318, Peaxi162Scf00050g02023, Peaxi162Scf00580g00110, Peaxi162Scf00380g00314, Peaxi162Scf00603g00007, Peaxi162Scf00463g00121, Peaxi162Scf00001t00491, Peaxi162Scf00228g00019, Peaxi162Scf00037g00191, Peaxi162Scf00684g00565, Peaxi162Scf00884g00023, Peaxi162Scf00071g00429, Peaxi162Scf00024g01711, Peaxi162Scf01096g00005, Peaxi162Scf00205g00072,
Peaxi162Scf00385g00310, Peaxi162Scf00197g00045, Peaxi162Scf00321g00041, Peaxi162Scf00328g00319, Peaxi162Scf00126g00126, Peaxi162Scf00643g00645, Peaxi162Scf00377t00041, Peaxi162Scf00159g00078, Peaxi162Scf00362g00643, Peaxi162Scf00753g00008, Peaxi162Scf00069g00078, Peaxi162Scf00714g00427, Peaxi162Scf00185g00042, Peaxi162Scf00021g00108, Peaxi162Scf00075g00125, Peaxi162Scf01141g00031, Peaxi162Scf00673g00434, Peaxi162Scf00131g00127, Peaxi162Scf00235g00418, Peaxi162Scf00371g00032, Peaxi162Scf01051g00141, Peaxi162Scf00010g00517, Peaxi162Scf01052g00324, Peaxi162Scf00079g00194, Peaxi162Scf00475g00029,
Peaxi162Scf00781g00049, Peaxi162Scf00282g00418, Peaxi162Scf00341g00819, Peaxi162Scf00002g00284, Peaxi162Scf00080g01411, Peaxi162Scf00406g00034, Peaxi162Scf00420g00243, Peaxi162Scf00130g01015, Peaxi162Scf00626g00616, Peaxi162Scf00064g01130, Peaxi162Scf00344g00107, Peaxi162Scf00037g00238, Peaxi162Scf00655g00121, Peaxi162Scf00877g00021, Peaxi162Scf00406g01118, Peaxi162Scf00329g00117, Peaxi162Scf00912g10012, Peaxi162Scf00362g00349, Peaxi162Scf00391g00732, Peaxi162Scf01096g00033, Peaxi162Scf00198g00124, Peaxi162Scf00069g00117, Peaxi162Scf00101g01522, Peaxi162Scf00376g00130, Peaxi162Scf00708g00212,
Peaxi162Scf01479g00014, Peaxi162Scf00112g01217, Peaxi162Scf00002g00092, Peaxi162Scf00665g00146, Peaxi162Scf00452g00411, Peaxi162Scf00988g00323, Peaxi162Scf00342t00531, Peaxi162Scf00083g00204, Peaxi162Scf01039g00010, Peaxi162Scf00608g00319, Peaxi162Scf00673g00111, Peaxi162Scf00094g01810, Peaxi162Scf00032g03115, Peaxi162Scf01013g00008, Peaxi162Scf00459g00836, Peaxi162Scf00125g01022, Peaxi162Scf00109g00411, Peaxi162Scf00044g01217, Peaxi162Scf00342t00051, Peaxi162Scf00210g00153, Peaxi162Scf01132g00141, Peaxi162Scf00015g02916, Peaxi162Scf00732g00115, Peaxi162Scf00003g02427, Peaxi162Scf00004g10118,
Peaxi162Scf00111g00009, Peaxi162Scf00166g00344, Peaxi162Scf00341g00624, Peaxi162Scf00184g00013, Peaxi162Scf00620g00218, Peaxi162Scf00765g00313, Peaxi162Scf00486t00011, Peaxi162Scf03254g00010, Peaxi162Scf00016g03117, Peaxi162Scf00700g00066, Peaxi162Scf00013g00937, Peaxi162Scf00005g01610, Peaxi162Scf00486g00116, Peaxi162Scf00271g00832, Peaxi162Scf00154g00814, Peaxi162Scf00026g00915, Peaxi162Scf00362g01167, Peaxi162Scf00003g03942, Peaxi162Scf01464g00030, Peaxi162Scf00164g00613, Peaxi162Scf00401g00037, Peaxi162Scf00006g01310, Peaxi162Scf00013g00140, Peaxi162Scf00460g00085, Peaxi162Scf00296g00116,
Peaxi162Scf00166g00643, Peaxi162Scf00004g00092, Peaxi162Scf00519g00314, Peaxi162Scf00380g00711, Peaxi162Scf00944g00011, Peaxi162Scf00075g01711, Peaxi162Scf02614g00004, Peaxi162Scf00261g00047, Peaxi162Scf01365g00027, Peaxi162Scf00483g00027, Peaxi162Scf00258g00728, Peaxi162Scf00434g00616, Peaxi162Scf00128g01777, Peaxi162Scf00614g00037, Peaxi162Scf00316g00061, Peaxi162Scf00803g00528, Peaxi162Scf00688g00441, Peaxi162Scf00795g00018, Peaxi162Scf00445g00102, Peaxi162Scf00170g00822, Peaxi162Scf00392g00416, Peaxi162Scf00285g00226, Peaxi162Scf00255g00006, Peaxi162Scf00684g00326, Peaxi162Scf00128g00443,
Peaxi162Scf00647g00521, Peaxi162Scf00420g00566, Peaxi162Scf00073g00173, Peaxi162Scf00218g00013, Peaxi162Scf00049g02410, Peaxi162Scf00078g00824, Peaxi162Scf00373t00083, Peaxi162Scf00001g34002, Peaxi162Scf00078g00422, Peaxi162Scf00876g00032, Peaxi162Scf00689g00016, Peaxi162Scf00740g00002, Peaxi162Scf00191g00093, Peaxi162Scf00179g00536, Peaxi162Scf00672g00047, Peaxi162Scf00019g00201, Peaxi162Scf00218g00166, Peaxi162Scf00037g00925, Peaxi162Scf00234g00074, Peaxi162Scf00938t00011, Peaxi162Scf01446g00005, Peaxi162Scf00066g01315, Peaxi162Scf00122g02520, Peaxi162Scf00145t00022, Peaxi162Scf00354g00048,
Peaxi162Scf00232g00041, Peaxi162Scf00679g00411, Peaxi162Scf00017g02718, Peaxi162Scf00480g00036, Peaxi162Scf00074g01618, Peaxi162Scf00618g00629, Peaxi162Scf00205g00820, Peaxi162Scf00128g01335, Peaxi162Scf00912g00125, Peaxi162Scf00381g01013, Peaxi162Scf00146g00320, Peaxi162Scf00254g00041, Peaxi162Scf00284g00228, Peaxi162Scf00170g00041, Peaxi162Scf01284g00021, Peaxi162Scf00021g02316, Peaxi162Scf00751g00615, Peaxi162Scf01216g00064, Peaxi162Scf00878g00036, Peaxi162Scf00479g00436, Peaxi162Scf00417g01212, Peaxi162Scf00413g00088, Peaxi162Scf00059g00919, Peaxi162Scf00434g00052, Peaxi162Scf00139g01315,
Peaxi162Scf00351g00114, Peaxi162Scf00916g00217, Peaxi162Scf00683g00230, Peaxi162Scf00128g00929, Peaxi162Scf00438g00624, Peaxi162Scf00297g00086, Peaxi162Scf00029g00007, Peaxi162Scf00540g00037, Peaxi162Scf00263g00229, Peaxi162Scf00058g00512, Peaxi162Scf00020g00731, Peaxi162Scf00074g00092, Peaxi162Scf00064g01426, Peaxi162Scf00027g00138, Peaxi162Scf00955g00005, Peaxi162Scf00224g10118, Peaxi162Scf00750g00056, Peaxi162Scf01000g00019, Peaxi162Scf00548g00225, Peaxi162Scf00104g01210, Peaxi162Scf00136g01213, Peaxi162Scf00180g00029, Peaxi162Scf00473g00003, Peaxi162Scf00558g00317, Peaxi162Scf00000g01611,
Peaxi162Scf00441g00618, Peaxi162Scf00101g00114, Peaxi162Scf00065g01511, Peaxi162Scf00319g00811, Peaxi162Scf00288g00005, Peaxi162Scf00689g00342, Peaxi162Scf00130g00520, Peaxi162Scf00359g00324, Peaxi162Scf00120g00814, Peaxi162Scf00604g00018, Peaxi162Scf00071g01115, Peaxi162Scf00126g00141, Peaxi162Scf00177g00124, Peaxi162Scf00135g00149, Peaxi162Scf00274g00749, Peaxi162Scf00041g01737, Peaxi162Scf00611g00218, Peaxi162Scf00038g02240, Peaxi162Scf00185g01125, Peaxi162Scf00002g00529, Peaxi162Scf01260g00117, Peaxi162Scf00328g00826, Peaxi162Scf01012g00011, Peaxi162Scf00011g00636, Peaxi162Scf00071g00918,
Peaxi162Scf00065g01522, Peaxi162Scf00794g00014, Peaxi162Scf01372g00048, Peaxi162Scf00476g00615, Peaxi162Scf00474g00216, Peaxi162Scf00657g00068, Peaxi162Scf00645g00018, Peaxi162Scf00975t00011, Peaxi162Scf00340g00061, Peaxi162Scf00163g00011, Peaxi162Scf00480g00073, Peaxi162Scf00347g00020, Peaxi162Scf00520g00217, Peaxi162Scf00015g00241, Peaxi162Scf00016g02527, Peaxi162Scf00408g00417, Peaxi162Scf00072g00411, Peaxi162Scf01010g00010, Peaxi162Scf00119g00073, Peaxi162Scf01054g00016, Peaxi162Scf00375g00811, Peaxi162Scf00038g00222, Peaxi162Scf00351g00053, Peaxi162Scf00082g01211, Peaxi162Scf00353g00001,
Peaxi162Scf00038g00247, Peaxi162Scf00389g00071, Peaxi162Scf00011g00188, Peaxi162Scf00689g00017, Peaxi162Scf01064g00259, Peaxi162Scf00102g01140, Peaxi162Scf00009g01818, Peaxi162Scf00074g00425, Peaxi162Scf00267g00138, Peaxi162Scf00038g01644, Peaxi162Scf00889g00110, Peaxi162Scf01238g00223, Peaxi162Scf00158g00123, Peaxi162Scf00536g00915, Peaxi162Scf00003t00241, Peaxi162Scf00068g02513, Peaxi162Scf00435g01012, Peaxi162Scf00673g00025, Peaxi162Scf01318g00001, Peaxi162Scf00373g00122, Peaxi162Scf00011g00138, Peaxi162Scf00110g01617, Peaxi162Scf00588g01111, Peaxi162Scf00619g00113, Peaxi162Scf00003g00415,
Peaxi162Scf00386g00311, Peaxi162Scf00163g00215, Peaxi162Scf00408g00021, Peaxi162Scf00193g00730, Peaxi162Scf00021g00205, Peaxi162Scf00592g00464, Peaxi162Scf00526g00069, Peaxi162Scf01514g00022, Peaxi162Scf00080g01217, Peaxi162Scf00338g00116, Peaxi162Scf01006g00026, Peaxi162Scf00170g00129, Peaxi162Scf00154g00425, Peaxi162Scf00330t00122, Peaxi162Scf00099g00191, Peaxi162Scf00111g00122, Peaxi162Scf00019g00033, Peaxi162Scf00463g00127, Peaxi162Scf00368g00024, Peaxi162Scf01294g00118, Peaxi162Scf00152t00011, Peaxi162Scf00030g01716, Peaxi162Scf00801g00218, Peaxi162Scf00362g00411, Peaxi162Scf00985g00004,
Peaxi162Scf00264g00010, Peaxi162Scf00275g00215, Peaxi162Scf00382g00008, Peaxi162Scf00282g00211, Peaxi162Scf00333g00512, Peaxi162Scf00475g00117, Peaxi162Scf00015g00058, Peaxi162Scf00328g00105, Peaxi162Scf01819g00004, Peaxi162Scf00208g00014, Peaxi162Scf00665t00001, Peaxi162Scf00928g00025, Peaxi162Scf00635g00914, Peaxi162Scf00129g00042, Peaxi162Scf01251g00014, Peaxi162Scf00074g01737, Peaxi162Scf00207g00143, Peaxi162Scf00188g00617, Peaxi162Scf00001g00452, Peaxi162Scf00638g00419, Peaxi162Scf00907g00014, Peaxi162Scf00392g00730, Peaxi162Scf00407g00039, Peaxi162Scf00023g02531, Peaxi162Scf00032g00077

Regulon: Peaxi162Scf00116g00022 targets
